Transport in Hymenobacter mucosus DSM 28041
Subsystem of EMBL GEMs Hymenobacter mucosus DSM 28041, a genome-scale metabolic model of Hymenobacter mucosus DSM 28041. It holds 58 reactions and 27 genes.
The model file names no subsystems; reactions are grouped by the subsystem or pathway that their identifiers have in BiGG, VMH, KEGG or MetaCyc, so a group may be only a fragment of its pathway.

1. 2 Phosphoglycolate transport inout via proton symport
   H+ [extracellular space] + 2-Phosphoglycolate [extracellular space] ⇌ 2-Phosphoglycolate [cytosol] + H+ [cytosol]

2. 5 Methylthio D ribose transport inout via proton symport
   5-Methylthio-D-ribose [extracellular space] + H+ [extracellular space] ⇌ 5-Methylthio-D-ribose [cytosol] + H+ [cytosol]

3. Adenosine transport in via proton symport
   Adenosine [extracellular space] + H+ [extracellular space] → Adenosine [cytosol] + H+ [cytosol]
   Genes: WP_055562201.1

4. L-arabinose transport via proton symport
   L-Arabinose [extracellular space] + H+ [extracellular space] ⇌ L-Arabinose [cytosol] + H+ [cytosol]
   Genes: WP_089333996.1

5. L aspartate reversible transport via proton symport
   L-Aspartate [extracellular space] + H+ [extracellular space] ⇌ L-Aspartate [cytosol] + H+ [cytosol]
   Genes: WP_045689020.1

6. Cadmium transport out via ABC system, EC 3.6.3.46
   ATP [cytosol] + Cadmium [cytosol] + H2O [cytosol] → ADP [cytosol] + H+ [cytosol] + Phosphate [cytosol] + Cadmium [extracellular space]
   Genes: WP_089334257.1

7. Cadminum transport out via antiport
   Cadmium [cytosol] + H+ [extracellular space] + Potassium [extracellular space] → H+ [cytosol] + Potassium [cytosol] + Cadmium [extracellular space]
   Genes: WP_089333284.1

8. Citrate transport in via Ni complex
   Citrate [extracellular space] + H+ [extracellular space] + Nickel [extracellular space] → Citrate [cytosol] + H+ [cytosol] + Nickel [cytosol]

9. Citrate transport in via Ca complex
   Calcium [extracellular space] + Citrate [extracellular space] + H+ [extracellular space] → Calcium [cytosol] + Citrate [cytosol] + H+ [cytosol]
   Genes: WP_089333149.1

10. Cobalt (Co+2) transport via diffusion (extracellular to cytoplasm)
   Co2+ [cytosol] ⇌ Co2+ [extracellular space]
   Genes: WP_089331527.1

11. Cytidine transport in via proton symport
   Cytidine [extracellular space] + H+ [extracellular space] → Cytidine [cytosol] + H+ [cytosol]
   Genes: WP_055562201.1

12. Diacetyl transport out via proton antiport
   H+ [extracellular space] + Diacetyl [cytosol] → H+ [cytosol] + Diacetyl [extracellular space]

13. Dodecanoate transport via proton symport
   Dodecanoate (n-C12:0) [periplasm] + H+ [periplasm] → Dodecanoate (n-C12:0) [cytosol] + H+ [cytosol]

14. Dextrin transport in via proton symport
   H+ [extracellular space] + Dextrin [extracellular space] → H+ [cytosol] + Dextrin [cytosol]

15. Dipeptide transport via ABC system  cgly
   ATP [cytosol] + H2O [cytosol] + Cys-Gly [extracellular space] → ADP [cytosol] + Cys-Gly [cytosol] + H+ [cytosol] + Phosphate [cytosol]
   Genes: WP_089331760.1 and WP_089331813.1 and WP_089332178.1 and WP_089332386.1

16. Ethanolamine transport inout via proton symport
   Ethanolamine [extracellular space] + H+ [extracellular space] → Ethanolamine [cytosol] + H+ [cytosol]
   Genes: WP_089331285.1

17. Iron (II) transport via ABC system
   ATP [cytosol] + H2O [cytosol] + Fe2+ [extracellular space] → ADP [cytosol] + Fe2+ [cytosol] + H+ [cytosol] + Phosphate [cytosol]
   Genes: WP_089333328.1

18. D-fructose transport in via proton symport (periplasm)
   D-Fructose [periplasm] + H+ [periplasm] → D-Fructose [cytosol] + H+ [cytosol]
   Genes: WP_089333996.1

19. Fumarate reversible transport via symport
   Fumarate [extracellular space] + H+ [extracellular space] ⇌ Fumarate [cytosol] + H+ [cytosol]
   Genes: WP_089333504.1

20. D galactose transport in via proton symport
   D-Galactose [extracellular space] + H+ [extracellular space] → D-Galactose [cytosol] + H+ [cytosol]
   Genes: WP_045687454.1 or WP_089333996.1

21. D-galacturonate transport via proton symport, reversible
   D-Galacturonate [extracellular space] + H+ [extracellular space] ⇌ D-Galacturonate [cytosol] + H+ [cytosol]
   Genes: WP_045689137.1

22. D-gluconate transport via proton symport, reversible
   D-Gluconate [extracellular space] + H+ [extracellular space] ⇌ D-Gluconate [cytosol] + H+ [cytosol]
   Genes: WP_089334009.1

23. D-glucuronate transport via proton symport, reversible
   D-Glucuronate [extracellular space] + H+ [extracellular space] ⇌ D-Glucuronate [cytosol] + H+ [cytosol]
   Genes: WP_045689137.1

24. Glucan transport via ATP transporter
   ATP [cytosol] + H2O [cytosol] + Beta-1,3/1,4-glucan (Barley, n=6, Glc beta1->3,4 Glc) [extracellular space] → ADP [cytosol] + H+ [cytosol] + Phosphate [cytosol] + Beta-1,3/1,4-glucan (Barley, n=6, Glc beta1->3,4 Glc) [cytosol]

25. Glucan transport via ATP transporter
   ATP [cytosol] + H2O [cytosol] + Beta-1,3/1,4-glucan (Barley, n=4, Glc beta1->3,4 Glc) [extracellular space] → ADP [cytosol] + H+ [cytosol] + Phosphate [cytosol] + Beta-1,3/1,4-glucan (Barley, n=4, Glc beta1->3,4 Glc) [cytosol]

26. L glutamate transport via proton symport  reversible
   L-Glutamate [extracellular space] + H+ [extracellular space] ⇌ L-Glutamate [cytosol] + H+ [cytosol]
   Genes: WP_045689020.1

27. Na+/glutamate symport
   L-Glutamate [extracellular space] + Sodium [extracellular space] → L-Glutamate [cytosol] + Sodium [cytosol]
   Genes: WP_045689020.1

28. Glycerol transport via uniport (facilitated diffusion)
   Glycerol [extracellular space] → Glycerol [cytosol]
   Genes: WP_055562544.1

29. Inosine transport in via proton symport
   H+ [extracellular space] + Inosine [extracellular space] → H+ [cytosol] + Inosine [cytosol]
   Genes: WP_055562201.1

30. Inositol transport in via proton symport
   H+ [extracellular space] + Myo-Inositol [extracellular space] ⇌ H+ [cytosol] + Myo-Inositol [cytosol]

31. Potassium transport via uniport (facilitated diffusion)
   Potassium [extracellular space] → Potassium [cytosol]
   Genes: WP_089334324.1

32. Lactose transport via PEP:Pyr PTS
   Phosphoenolpyruvate [cytosol] + Lactose [extracellular space] → Pyruvate [cytosol] + Lactose-6-phosphate [cytosol]

33. Laminoribiose transport via ABC-transporter
   ATP [cytosol] + H2O [cytosol] + Laminaribiose [extracellular space] → ADP [cytosol] + H+ [cytosol] + Phosphate [cytosol] + Laminaribiose [cytosol]

34. L malate reversible transport via proton symport
   H+ [extracellular space] + L-Malate [extracellular space] ⇌ H+ [cytosol] + L-Malate [cytosol]
   Genes: WP_089333504.1

35. MALTHPabc
   ATP [cytosol] + H2O [cytosol] + Maltoheptaose [extracellular space] → ADP [cytosol] + H+ [cytosol] + Maltoheptaose [cytosol] + Phosphate [cytosol]

36. Maltohexaose transport via ABC system
   ATP [cytosol] + H2O [cytosol] + Maltohexaose [extracellular space] → ADP [cytosol] + H+ [cytosol] + Maltohexaose [cytosol] + Phosphate [cytosol]

37. Mannotetraose transport via ABC transporter
   ATP [cytosol] + H2O [cytosol] + Mannotetraose [extracellular space] → ADP [cytosol] + H+ [cytosol] + Phosphate [cytosol] + Mannotetraose [cytosol]

38. Magnesium transport in/out via permease (no H+)
   Magnesium [extracellular space] → Magnesium [cytosol]
   Genes: WP_055562426.1 or WP_089331527.1

39. Manganese transport in via proton symport
   H+ [extracellular space] + Mn2+ [extracellular space] → H+ [cytosol] + Mn2+ [cytosol]
   Genes: WP_089332119.1

40. Sodium proton antiporter (H:NA is 2)
   Sodium [cytosol] + 2 H+ [extracellular space] → 2 H+ [cytosol] + Sodium [extracellular space]
   Genes: WP_089333742.1

41. Nitrate transport in via proton symport
   H+ [extracellular space] + Nitrate [extracellular space] → H+ [cytosol] + Nitrate [cytosol]

42. O-antigen unit (O5) translocase
   H+ [periplasm] + Undecaprenyl diphosphate galactose-rhamnose-mannose-abequose-acetyl [cytosol] → H+ [cytosol] + Undecaprenyl diphosphate galactose-rhamnose-mannose-abequose-acetyl [periplasm]

43. O-antigen unit (O5) translocase
   Undecaprenyl diphosphate galactose-rhamnose-mannose-abequose-acetyl [periplasm] → Undecaprenyl diphosphate galactose-rhamnose-mannose-abequose-acetyl [extracellular space]

44. Octadecenoate transport via proton symport
   H+ [periplasm] + Octadecenoate (n-C18:1) [periplasm] → H+ [cytosol] + Octadecenoate (n-C18:1) [cytosol]

45. Phosphate transport in/out via three Na+ symporter
   3 Sodium [extracellular space] + Phosphate [extracellular space] → 3 Sodium [cytosol] + Phosphate [cytosol]
   Genes: WP_089333451.1

46. Raffinose transport in via proton symport
   H+ [extracellular space] + Raffinose [extracellular space] → H+ [cytosol] + Raffinose [cytosol]

47. Sulfate transport in via proton symport
   H+ [extracellular space] + Sulfate [extracellular space] → H+ [cytosol] + Sulfate [cytosol]
   Genes: WP_052695216.1 or WP_089332727.1

48. Sulfur diffusion
   Sulfur [extracellular space] ⇌ Sulfur [cytosol]
   Genes: none (spontaneous)

49. Thymidine transport in via proton symport
   H+ [extracellular space] + Thymidine [extracellular space] → H+ [cytosol] + Thymidine [cytosol]
   Genes: WP_055562201.1

50. Urate permease
   H+ [extracellular space] + Urate [extracellular space] ⇌ H+ [cytosol] + Urate [cytosol]

51. Xylotriose ABC transport
   ATP [cytosol] + H2O [cytosol] + Xylotriose [extracellular space] → ADP [cytosol] + H+ [cytosol] + Phosphate [cytosol] + Xylotriose [cytosol]

52. Oligo-xylan ABC transport
   ATP [cytosol] + H2O [cytosol] + Xylan (4 backbone units, 1 glcur side chain) [extracellular space] → ADP [cytosol] + H+ [cytosol] + Phosphate [cytosol] + Xylan (4 backbone units, 1 glcur side chain) [cytosol]

53. Xylobiose ABC transport
   ATP [cytosol] + H2O [cytosol] + Xylobiose [extracellular space] → ADP [cytosol] + H+ [cytosol] + Phosphate [cytosol] + Xylobiose [cytosol]

54. D-xylose transport in via proton symport
   H+ [extracellular space] + D-Xylose [extracellular space] → H+ [cytosol] + D-Xylose [cytosol]
   Genes: WP_089331666.1 or WP_089333996.1

55. Citrate transport in via Zn complex
   Citrate [extracellular space] + H+ [extracellular space] + Zinc [extracellular space] → Citrate [cytosol] + H+ [cytosol] + Zinc [cytosol]

56. Zinc transport out via antiport
   Zinc [cytosol] + H+ [extracellular space] + Potassium [extracellular space] → H+ [cytosol] + Potassium [cytosol] + Zinc [extracellular space]
   Genes: WP_089333284.1

57. Copper transport via ABC system, EC 3.6.3.4
   ATP [cytosol] + H2O [cytosol] + Cu2+ [extracellular space] → ADP [cytosol] + Cu2+ [cytosol] + H+ [cytosol] + Phosphate [cytosol]

58. Copper export via ATPase, EC 3.6.3.4
   ATP [cytosol] + Cu2+ [cytosol] + H2O [cytosol] → ADP [cytosol] + H+ [cytosol] + Phosphate [cytosol] + Cu2+ [extracellular space]
   Genes: WP_089334280.1